10q22q23 copy number variation
Organism: Pan troglodytes. WikiPathways WP5402.
This pathway was inferred from Homo sapiens pathway WP5402.gpml (WP5402_r140041) with a 91.0% conversion rate.
Classified as: chromosomal deletion syndrome; disease pathway; chromosomal duplication syndrome

10q22q23 copy number variation syndrome is a rare genetic syndrome caused by a deletion or duplication in the region 10q22q23 of chromosome 10. The exact position (chr10:82,045,472-88,931,651, GRCh37) was taken from Kirov et al. 2014 and literature cited there. Patients usually suffer from developmental delay and psychiatric disorders as well as facial dyspmorphisms, and cardiac abnormalities.

Interactions:
- DYDC1 binds SH3GL3 (PMID 19545932)
- DYDC1 binds RSPH1:RSPH3:RSPH9:RSPH4A:RSPH6A:RSPH14:DNAJB13:ROPN1L:NME5:IQUB:Axonemal radial spoke complex 1 (RS1):DYDC1 complex (PMID 23993197)
- RSPH1:RSPH3:RSPH9:RSPH4A:RSPH6A:RSPH14:DNAJB13:ROPN1L:NME5:IQUB:Axonemal radial spoke complex 1 (RS1):DYDC1 complex leads to Spermatogenesis
- DYDC2 leads to Unknown function
- PRXL2A inhibits [MAPK signaling pathway] (PMID 26438880)
- TSPAN14 stimulates ADAM10 (PMID 26668317, 23035126, 26686862)
- SH2D4B leads to Unknown function possibly involved in T-cell signaling
- NRG3 stimulates ERBB4 (PMID 9275162)
- GHITM inhibits AFG3L2 (PMID 36321428)
- C10H10orf99 (GPR15LG) binds GPR15 (PMID 28900043, 28936214)
- CDHR1 binds SUSD2 (PMID 25351403)
- CDHR1 stimulates MAS1 (PMID 35704588)
- LRIT2 leads to Unknown function
- LRIT1 leads to Unknown function
- MAT1A needs Mg²⁺
- MAT1A needs K⁺
- (ATP, H₂O, L-methionine) is converted to (Diphosphate, Phosphate, S-adenosyl-L-methionine) (catalysed by MAT1A; Rhea 21080; PMID 10677294)
- TNFSF11 stimulates NFKB1 (inhibited by PRXL2A; PMID 19951071)
- K⁺ leads to K⁺ [mitochondria] (catalysed by GHITM; PMID 36321428)
- Ca²⁺ [mitochondria] leads to Ca²⁺ (catalysed by GHITM; PMID 36321428, 35912435)
- H⁺ [mitochondria] leads to H⁺ (catalysed by GHITM; PMID 36321428)
- SIRT4 inhibits GLUD1 (PMID 16959573)
- CCSER2 leads to Unknown function likely microtubule binding
- GRID1 binds L-glutamate
- L-glutamate is converted to 2-oxoglutarate (catalysed by GLUD1; Rhea 15133; PMID 11032875)
- WAPL binds PDS5A:PDS5B:WAPL complex (PMID 26895425)
- PDS5A:PDS5B:WAPL complex stimulates SMC3:STAG1:RAD21:Nuclear mitotic cohesin complex:SMC1A complex (PMID 31577909, 26895425)
- OPN4 binds 11-cis-Retinaldehyde (PMID 15674244)
- LDB3 binds ACTN2 (PMID 10391924)
- LDB3 binds PKA (PMID 23996002)
- LDB3 binds PKC (PMID 10391924)
- BMPR1A modifies BMP2 (PMID 11263668)
- BMPR1A modifies SF3B4 (PMID 15351706)
- BMPR1A binds ZMYND11 (PMID 9663660)
- BMPR1A inhibits [WNT signaling] (PMID 15090551)
- MMRN2 inhibits VEGFA (PMID 22020326)
- SNCG binds BUB1B (PMID 14576821)
- ADIRF stimulates PPARG (PMID 23239344)
- ADIRF stimulates CEBPA (PMID 23239344)
- FAM25A (LOC129136185) leads to Unknown function
- SHLD2 binds SHLD3:SHLD1:MAD2L2:Shieldin complex:SHLD2 complex (PMID 29656893, 29789392)
- Retinal is converted to 11-cis-Retinaldehyde (catalysed by RGR; PMID 7947717, 10037690)

Also drawn, without a connecting line: LINC00858; ptr-mir-346 (MIR346)

Genes and proteins (63): MIR346, RSPH1, RSPH3, RSPH9, RSPH4A, RSPH6A, RSPH14, DNAJB13, ROPN1L, NME5, IQUB, DYDC1, SHLD3, MMRN2, PDS5A, CCSER2, SH2D4B, ACTN2, CEBPA, SNCG, BUB1B, SUSD2, GPR15LG, SMC3, SHLD1, MAS1, BMPR1A, STAG1, GHITM, TSPAN14, GLUD1, RAD21, MAT1A, DYDC2, ERBB4, LRIT1, PRXL2A, SMC1A, NRG3, MAD2L2, OPN4, SIRT4, ZMYND11, LDB3, WAPL, SHLD2, BMP2, VEGFA, ADIRF, SF3B4, AFG3L2, PPARG, SH3GL3, GRID1, GPR15, ADAM10, LOC129136185, RGR, TNFSF11, LRIT2, NFKB1, PDS5B, CDHR1

Metabolites: K⁺ (CHEBI:29103), Ca²⁺ (CHEBI:29108), L-glutamate (ChEBI 29985), H⁺ (CHEBI:15378), ATP (ChEBI 30616), H₂O (ChEBI 15377), L-methionine (ChEBI 57844), 11-cis-Retinaldehyde (HMDB0002152), 2-oxoglutarate (ChEBI 16810), Retinal (HMDB0001358), Mg²⁺ (CHEBI:18420), Diphosphate (ChEBI 33019), Phosphate (ChEBI 43474), S-adenosyl-L-methionine (ChEBI 59789)

Linked pathways: WNT signaling; MAPK signaling pathway
Diagram labels: dark; light
Notes on components:
- Axonemal radial spoke complex 1 (RS1): complex portal
- 11-cis-Retinaldehyde: 11-cis-retinal
- Retinal: all-trans-retinal
References:
- Nishanian TG et al. (2004) Interaction of the BMPR-IA tumor suppressor with a developmentally relevant splicing factor. Biochem Biophys Res Commun. PMID 15351706
- Guo F et al. (2015) Adipocyte-derived PAMM suppresses macrophage inflammation by inhibiting MAPK signalling. Biochem J. PMID 26438880
- Tomida J et al. (2018) FAM35A associates with REV7 and modulates DNA damage responses of normal and BRCA1-defective cells. EMBO J. PMID 29789392
- Chamberlin ME et al. (2000) Methionine adenosyltransferase I/III deficiency: novel mutations and clinical variations. Am J Hum Genet. PMID 10677294
- Gupta A et al. (2003) Breast cancer-specific gene 1 interacts with the mitotic checkpoint kinase BubR1. Oncogene. PMID 14576821
- Haining EJ et al. (2012) The TspanC8 subgroup of tetraspanins interacts with A disintegrin and metalloprotease 10 (ADAM10) and regulates its maturation and cell surface expression. J Biol Chem. PMID 23035126
- Yatskevich S et al. (2019) Organization of Chromosomal DNA by SMC Complexes. Annu Rev Genet. PMID 31577909
- Jouannet S et al. (2016) TspanC8 tetraspanins differentially regulate the cleavage of ADAM10 substrates, Notch activation and ADAM10 membrane compartmentalization. Cell Mol Life Sci. PMID 26686862
- Pan W et al. (2014) CSBF/C10orf99, a novel potential cytokine, inhibits colon cancer cell growth through inducing G1 arrest. Sci Rep. PMID 25351403
- Kott E et al. (2013) Loss-of-function mutations in RSPH1 cause primary ciliary dyskinesia with central-complex and radial-spoke defects. Am J Hum Genet. PMID 23993197
- Shen D et al. (1994) A human opsin-related gene that encodes a retinaldehyde-binding protein. Biochemistry. PMID 7947717
- Melyan Z et al. (2005) Addition of human melanopsin renders mammalian cells photoresponsive. Nature. PMID 15674244
- Plaitakis A et al. (2000) Nerve tissue-specific (GLUD2) and housekeeping (GLUD1) human glutamate dehydrogenases are regulated by distinct allosteric mechanisms: implications for biologic function. J Neurochem. PMID 11032875
- Mishina Y et al. (2004) Bone morphogenetic protein type IA receptor signaling regulates postnatal osteoblast function and bone remodeling. J Biol Chem. PMID 15090551
- Noy PJ et al. (2016) TspanC8 Tetraspanins and A Disintegrin and Metalloprotease 10 (ADAM10) Interact via Their Extracellular Regions: EVIDENCE FOR DISTINCT BINDING MECHANISMS FOR DIFFERENT TspanC8 PROTEINS. J Biol Chem. PMID 26668317
- Austin S et al. (2022) TMBIM5 is the Ca(2+) /H(+) antiporter of mammalian mitochondria. EMBO Rep. PMID 36321428
- Zhang D et al. (1997) Neuregulin-3 (NRG3): a novel neural tissue-enriched protein that binds and activates ErbB4. Proc Natl Acad Sci U S A. PMID 9275162
- Lin C et al. (2013) Cypher/ZASP is a novel A-kinase anchoring protein. J Biol Chem. PMID 23996002
- Haigis MC et al. (2006) SIRT4 inhibits glutamate dehydrogenase and opposes the effects of calorie restriction in pancreatic beta cells. Cell. PMID 16959573
- Tseng PY et al. (2022) GPR15L is an epithelial inflammation-derived pruritogen. Sci Adv. PMID 35704588
- Xu Y et al. (2010) PAMM: a redox regulatory protein that modulates osteoclast differentiation. Antioxid Redox Signal. PMID 19951071
- Patron M et al. (2022) Regulation of mitochondrial proteostasis by the proton gradient. EMBO J. PMID 35912435
- Kurozumi K et al. (1998) BRAM1, a BMP receptor-associated molecule involved in BMP signalling. Genes Cells. PMID 9663660
- Li S et al. (2009) Interaction of SH3P13 and DYDC1 protein: a germ cell component that regulates acrosome biogenesis during spermiogenesis. Eur J Cell Biol. PMID 19545932
- Nickel J et al. (2001) The crystal structure of the BMP-2:BMPR-IA complex and the generation of BMP-2 antagonists. J Bone Joint Surg Am. PMID 11263668
- Zhou Q et al. (1999) Cypher, a striated muscle-restricted PDZ and LIM domain-containing protein, binds to alpha-actinin-2 and protein kinase C. J Biol Chem. PMID 10391924
- Hao W et al. (1999) The endogenous chromophore of retinal G protein-coupled receptor opsin from the pigment epithelium. J Biol Chem. PMID 10037690
- Suply T et al. (2017) A natural ligand for the orphan receptor GPR15 modulates lymphocyte recruitment to epithelia. Sci Signal. PMID 28900043
- Ni Y et al. (2013) A Novel pro-adipogenesis factor abundant in adipose tissues and over-expressed in obesity acts upstream of PPARγ and C/EBPα. J Bioenerg Biomembr. PMID 23239344
- Ocón B et al. (2017) A Mucosal and Cutaneous Chemokine Ligand for the Lymphocyte Chemoattractant Receptor GPR15. Front Immunol. PMID 28936214
- Gupta R et al. (2018) DNA Repair Network Analysis Reveals Shieldin as a Key Regulator of NHEJ and PARP Inhibitor Sensitivity. Cell. PMID 29656893
- Lorenzon E et al. (2012) MULTIMERIN2 impairs tumor angiogenesis and growth by interfering with VEGF-A/VEGFR2 pathway. Oncogene. PMID 22020326
- Lapinski PE et al. (2009) The T-cell-specific adapter protein family: TSAd, ALX, and SH2D4A/SH2D4B. Immunol Rev. PMID 19909368
- Beckouët F et al. (2016) Releasing Activity Disengages Cohesin's Smc3/Scc1 Interface in a Process Blocked by Acetylation. Mol Cell. PMID 26895425